Protein modification > lipidation > N-terminal myristoylation
Aegilops tauschii, MapMan bin assignment (PLAZA 5.0)

Identifier: 18.3.1
Parent bin: Protein modification > lipidation
Child terms with annotated genes: Protein modification > lipidation > N-terminal myristoylation > N-myristoyltransferase (1)

Protein modification > lipidation > N-terminal myristoylation > N-myristoyltransferase (1):
AET3Gv20613900
